L-threonine degradation via oxydo-reductase pathway in Microscilla marina ATCC 23134

Class: Amino-acid degradation. Proteins placed by automatic annotation (unreviewed entries).

Sub-pathway: glycine from L-threonine
Step 2 of 2: glycine C-acetyltransferase (EC 2.3.1.29). Genes: kbl (M23134_03502, A1ZN60)
  glycine + acetyl-CoA = (2S)-2-amino-3-oxobutanoate + CoA [RHEA:20736]
